Pyruvate metabolism in unclassified Bacteroidales [Alistipes] sp. CAG:514 (metagenomic species pangenome msp_0304)
Subsystem of Gut microbiome atlas model msp_0304, a genome-scale metabolic model of unclassified Bacteroidales [Alistipes] sp. CAG:514 (metagenomic species pangenome msp_0304). It holds 8 reactions.
The model file names no subsystems; reactions are grouped by the subsystem or pathway that their identifiers have in BiGG, VMH, KEGG or MetaCyc, so a group may be only a fragment of its pathway.

1. (S)-Malate:NADP+ oxidoreductase(oxaloacetate-decarboxylating), EC 1.1.1.38, 1.1.1.39, 1.1.1.40, 4.1.1.3
   NAD + L-Malate <-> NADH + CO2 + Pyruvate  (cytosol)

2. ATP:pyruvate,water phosphotransferase, EC 2.7.9.2
   H2O + ATP + Pyruvate -> Phosphate + AMP + Phosphoenolpyruvate + H+  (cytosol)

3. ATP:pyruvate,orthophosphate phosphotransferase, EC 2.7.9.1
   PPi + AMP + Phosphoenolpyruvate -> ATP + Phosphate + Pyruvate + H+  (cytosol)

4. (S)-Malate:NADP+ oxidoreductase(oxaloacetate-decarboxylating), EC 1.1.1.38, 1.1.1.39, 1.1.1.40, 4.1.1.3
   NADP + L-Malate <-> NADPH + CO2 + Pyruvate  (cytosol)

5. Oxaloacetate carboxy-lyase, EC 4.1.1.3
   Oxaloacetate + H+ -> CO2 + Pyruvate  (cytosol)

6. Acetyl-CoA hydrolase, EC 3.1.2.1
   H2O + Acetyl-CoA -> CoA + Acetate + H+  (cytosol)

7. (S)-lactaldehyde:NAD+ oxidoreductase, EC 1.2.1.21, 1.2.1.22
   H2O + NAD + L-Lactaldehyde -> NADH + 2 H+ + L-Lactate  (cytosol)

8. S-(2-Hydroxyacyl)glutathione hydrolase, EC 3.1.2.6
   H2O + (R)-S-Lactoylglutathione -> GSH + H+ + D-Lactate  (cytosol)